A KEGG organism pathway
Organism: Xanthomonas hydrangeae (Prokaryotes > Bacteria > other Gammaproteobacteria > Xanthomonas)
Derived from the reference map by orthology, which does not show that the pathway is active here.

## Reaction sequence 1
(1) Pyruvate => (S)-2-Acetolactate. (S)-2-Acetolactate + CO2 <=> 2 Pyruvate (R00226, EC 2.2.1.6). Catalysed by acetolactate synthase I/II/III large subunit: ilvG (LMG31886_09180); acetolactate synthase II small subunit: LMG31886_09170.
(2) (S)-2-Acetolactate <=> 3-Hydroxy-3-methyl-2-oxobutanoic acid (R05071, EC 1.1.1.86). Catalysed by ketol-acid reductoisomerase: ilvC (LMG31886_09190).
(3) 3-Hydroxy-3-methyl-2-oxobutanoic acid <=> (R)-2,3-Dihydroxy-3-methylbutanoate. (R)-2,3-Dihydroxy-3-methylbutanoate + NADP+ <=> 3-Hydroxy-3-methyl-2-oxobutanoic acid + NADPH + H+ (R04440, EC 1.1.1.86). Catalysed by ketol-acid reductoisomerase: ilvC.
Alternative to steps 2-3: (S)-2-Acetolactate => (R)-2,3-Dihydroxy-3-methylbutanoate. (R)-2,3-Dihydroxy-3-methylbutanoate + NADP+ <=> (S)-2-Acetolactate + NADPH + H+ (R04439, EC 1.1.1.86). Catalysed by ketol-acid reductoisomerase: ilvC.
(4) (R)-2,3-Dihydroxy-3-methylbutanoate => 3-Methyl-2-oxobutanoic acid. (R)-2,3-Dihydroxy-3-methylbutanoate <=> 3-Methyl-2-oxobutanoic acid + H2O (R04441, EC 4.2.1.9). Catalysed by dihydroxy-acid dehydratase: ilvD (LMG31886_03880).
(5) 3-Methyl-2-oxobutanoic acid => L-Valine. L-Valine + 2-Oxoglutarate <=> 3-Methyl-2-oxobutanoic acid + L-Glutamate (R01214, EC 2.6.1.42). Catalysed by branched-chain amino acid aminotransferase: ilvE (LMG31886_34190).
(6) New starting compound: 2-Oxobutanoate => (S)-2-Aceto-2-hydroxybutanoate. Pyruvate + 2-Oxobutanoate <=> (S)-2-Aceto-2-hydroxybutanoate + CO2 (R08648, EC 2.2.1.6). Catalysed by acetolactate synthase I/II/III large subunit: ilvG; acetolactate synthase II small subunit: LMG31886_09170.
(7) (S)-2-Aceto-2-hydroxybutanoate <=> (R)-3-Hydroxy-3-methyl-2-oxopentanoate (R05069, EC 1.1.1.86). Catalysed by ketol-acid reductoisomerase: ilvC.
(8) (R)-3-Hydroxy-3-methyl-2-oxopentanoate <=> (R)-2,3-Dihydroxy-3-methylpentanoate. (R)-2,3-Dihydroxy-3-methylpentanoate + NADP+ <=> (R)-3-Hydroxy-3-methyl-2-oxopentanoate + NADPH + H+ (R05068, EC 1.1.1.86). Catalysed by ketol-acid reductoisomerase: ilvC.
(9) (R)-2,3-Dihydroxy-3-methylpentanoate => (S)-3-Methyl-2-oxopentanoic acid. (R)-2,3-Dihydroxy-3-methylpentanoate <=> (S)-3-Methyl-2-oxopentanoic acid + H2O (R05070, EC 4.2.1.9). Catalysed by dihydroxy-acid dehydratase: ilvD.
(10) (S)-3-Methyl-2-oxopentanoic acid => L-Isoleucine. L-Isoleucine + 2-Oxoglutarate <=> (S)-3-Methyl-2-oxopentanoic acid + L-Glutamate (R02199, EC 2.6.1.42). Catalysed by branched-chain amino acid aminotransferase: ilvE.

## Reaction sequence 2
(1) 3-Methyl-2-oxobutanoic acid + Acetyl-CoA => alpha-Isopropylmalate. alpha-Isopropylmalate + CoA <=> Acetyl-CoA + 3-Methyl-2-oxobutanoic acid + H2O (R01213, EC 2.3.3.13). Catalysed by 2-isopropylmalate synthase: leuA (LMG31886_09150).
(2) alpha-Isopropylmalate <=> (2R,3S)-3-Isopropylmalate. alpha-Isopropylmalate <=> 2-Isopropylmaleate + H2O (R03968, EC 4.2.1.33). Catalysed by 3-isopropylmalate/(R)-2-methylmalate dehydratase large subunit: leuC (LMG31886_09120); 3-isopropylmalate/(R)-2-methylmalate dehydratase small subunit: leuD1 (LMG31886_09130). Then: (2R,3S)-3-Isopropylmalate <=> 2-Isopropylmaleate + H2O (R04001, EC 4.2.1.33). Catalysed by 3-isopropylmalate/(R)-2-methylmalate dehydratase large subunit: leuC; 3-isopropylmalate/(R)-2-methylmalate dehydratase small subunit: leuD1.
(3) (2R,3S)-3-Isopropylmalate => 4-Methyl-2-oxopentanoate. (2R,3S)-3-Isopropylmalate + NAD+ <=> (2S)-2-Isopropyl-3-oxosuccinate + NADH + H+ (R04426, EC 1.1.1.85). Catalysed by 3-isopropylmalate dehydrogenase: leuB (LMG31886_09140). Then: 4-Methyl-2-oxopentanoate + CO2 <=> (2S)-2-Isopropyl-3-oxosuccinate (R01652). Non-enzymatic.

## Reaction sequence 3 (genes listed for only part of it)
(1) Pyruvate => (R)-2-Methylmalate. Reaction R07399. No gene is listed for this step.
(2) (R)-2-Methylmalate => 2-Methylmaleate. (R)-2-Methylmalate <=> 2-Methylmaleate + H2O (R03896, EC 4.2.1.35). Catalysed by 3-isopropylmalate/(R)-2-methylmalate dehydratase large subunit: leuC; 3-isopropylmalate/(R)-2-methylmalate dehydratase small subunit: leuD1.
(3) 2-Methylmaleate => D-erythro-3-Methylmalate. 2-Methylmaleate + H2O <=> D-erythro-3-Methylmalate (R03898, EC 4.2.1.35). Catalysed by 3-isopropylmalate/(R)-2-methylmalate dehydratase large subunit: leuC; 3-isopropylmalate/(R)-2-methylmalate dehydratase small subunit: leuD1.
(4) D-erythro-3-Methylmalate => 2-Oxobutanoate. 2-Oxobutanoate + CO2 + NADH + H+ <=> D-erythro-3-Methylmalate + NAD+ (R00994, EC 1.1.1.85). Catalysed by 3-isopropylmalate dehydrogenase: leuB.

## Further reactions
L-Threonine => 2-Oxobutanoate. L-Threonine <=> 2-Oxobutanoate + Ammonia (R00996, EC 4.3.1.19). Catalysed by threonine dehydratase: thadh (LMG31886_04270), LMG31886_09160.
3-Methyl-2-oxobutanoic acid <=> L-Valine. L-Valine + Pyruvate <=> 3-Methyl-2-oxobutanoic acid + L-Alanine (R01215, EC 2.6.1.66). Catalysed by alanine-synthesizing transaminase: alaA (LMG31886_08780).
3-Methyl-2-oxobutanoic acid => L-Valine. L-Valine + H2O + NAD+ <=> 3-Methyl-2-oxobutanoic acid + Ammonia + NADH + H+ (R01434, EC 1.4.1.9). Catalysed by leucine dehydrogenase: ldh (LMG31886_29740).
(S)-3-Methyl-2-oxopentanoic acid => L-Isoleucine. L-Isoleucine + NAD+ + H2O <=> (S)-3-Methyl-2-oxopentanoic acid + Ammonia + NADH + H+ (R02196, EC 1.4.1.9). Catalysed by leucine dehydrogenase: ldh.
L-Leucine <=> 4-Methyl-2-oxopentanoate. L-Leucine + H2O + NAD+ <=> 4-Methyl-2-oxopentanoate + Ammonia + NADH + H+ (R01088, EC 1.4.1.9). Catalysed by leucine dehydrogenase: ldh.
L-Leucine <=> 4-Methyl-2-oxopentanoate. L-Leucine + 2-Oxoglutarate <=> 4-Methyl-2-oxopentanoate + L-Glutamate (R01090, EC 2.6.1.42). Catalysed by branched-chain amino acid aminotransferase: ilvE.

## Compounds on the reference map, across all species
Pyruvate; Acetyl-CoA; 2-Oxobutanoate; L-Leucine; 3-Methyl-2-oxobutanoic acid; L-Valine; L-Threonine; 4-Methyl-2-oxopentanoate; L-Isoleucine; (S)-3-Methyl-2-oxopentanoic acid; 2-Methylmaleate; alpha-Isopropylmalate; (R)-2-Methylmalate; 2-Isopropylmaleate; 3-Hydroxy-3-methyl-2-oxobutanoic acid; (2S)-2-Isopropyl-3-oxosuccinate; (R)-2,3-Dihydroxy-3-methylbutanoate; (2R,3S)-3-Isopropylmalate; (S)-2-Aceto-2-hydroxybutanoate; (R)-2,3-Dihydroxy-3-methylpentanoate; (S)-2-Acetolactate; D-erythro-3-Methylmalate; (R)-3-Hydroxy-3-methyl-2-oxopentanoate

This pathway is Valine, leucine and isoleucine biosynthesis - Xanthomonas hydrangeae.
KEGG pathway xhd00290
Class: Metabolism > Amino acid metabolism

## Modules complete in this genome
Valine/isoleucine biosynthesis, pyruvate => valine / 2-oxobutanoate => isoleucine (M00019)
Isoleucine biosynthesis, threonine => 2-oxobutanoate => isoleucine (M00570)
Leucine biosynthesis, 2-oxoisovalerate => 2-oxoisocaproate (M00432)

## Related pathways
Glycine, serine and threonine metabolism; Valine, leucine and isoleucine degradation; Pyruvate metabolism
